Organism: Homo sapiens

Components:
ZNF682 (Zinc finger protein 682, UniProt O95780)
ZNF718 (Zinc finger protein 718, UniProt Q3SXZ3)

hu.MAP: huMAP3_03493.1
Evidence: machine learning method evidence used in automatic assertion (ECO:0008004)

Complex: Predicted complex ZNF682-ZNF718
Complex Portal accession: CPX-21852